UMP biosynthesis via salvage pathway in Neotamlana sedimentorum

Class: Pyrimidine metabolism. Proteins placed by automatic annotation (unreviewed entries).

Sub-pathway: UMP from uridine
Step 1 of 1: uridine/cytidine kinase (EC 2.7.1.48). Genes: PW52_08210 (A0A0D7W9B1)
  cytidine + ATP = CMP + ADP + H(+) [RHEA:24674]
  uridine + ATP = UMP + ADP + H(+) [RHEA:16825]
